Organism: Streptomyces afghaniensis 772. Proteins placed by automatic annotation (unreviewed entries).

Sub-pathway: XMP from IMP
Step 1 of 1: IMP dehydrogenase (EC 1.1.1.205). Genes: guaB (STAFG_7550, S4MII0)
  IMP + NAD(+) + H2O = XMP + NADH + H(+) [RHEA:11708]

Pathway: XMP biosynthesis via de novo pathway (purine metabolism) in Streptomyces afghaniensis 772.
